# Protein biosynthesis > translation initiation > Pre-Initiation Complex (PIC) module > eIF2 Met-tRNA binding factor activity > eIF2 Met-tRNA binding factor complex > component eIF2-alpha

Organism: Trifolium pratense
Source: MapMan bin assignment (PLAZA 5.0)

Genes assigned to this bin (1):
- TPR.G30161

Identifier: 17.4.1.2.1.1
Parent bin: Protein biosynthesis > translation initiation > Pre-Initiation Complex (PIC) module > eIF2 Met-tRNA binding factor activity > eIF2 Met-tRNA binding factor complex
